Isopentenyl diphosphate biosynthesis via DXP pathway in Gemmata massiliana

Class: Isoprenoid biosynthesis. Proteins placed by automatic annotation (unreviewed entries).

Sub-pathway: isopentenyl diphosphate from 1-deoxy-D-xylulose 5-phosphate
Step 1 of 6: 1-deoxy-D-xylulose-5-phosphate reductoisomerase (EC 1.1.1.267). Genes: dxr (SOIL9_72900, A0A6P2DL52)
  2-C-methyl-D-erythritol 4-phosphate + NADP(+) = 1-deoxy-D-xylulose 5-phosphate + NADPH + H(+) [RHEA:13717]
Step 2 of 6: 2-C-methyl-D-erythritol 4-phosphate cytidylyltransferase (EC 2.7.7.60). Genes: ispD (SOIL9_22430, A0A6P2D2F2)
  2-C-methyl-D-erythritol 4-phosphate + CTP + H(+) = 4-CDP-2-C-methyl-D-erythritol + diphosphate [RHEA:13429]
Step 3 of 6: 4-(cytidine 5'-diphospho)-2-C-methyl-D-erythritol kinase (EC 2.7.1.148). Genes: ispE (SOIL9_77020, A0A6P2DGP8)
  4-CDP-2-C-methyl-D-erythritol + ATP = 4-CDP-2-C-methyl-D-erythritol 2-phosphate + ADP + H(+) [RHEA:18437]
Step 4 of 6: 2-C-methyl-D-erythritol 2,4-cyclodiphosphate synthase (EC 4.6.1.12). Genes: ispF (SOIL9_69850, A0A6P2CPG5)
  4-CDP-2-C-methyl-D-erythritol 2-phosphate = 2-C-methyl-D-erythritol 2,4-cyclic diphosphate + CMP [RHEA:23864]
Step 5 of 6: (E)-4-hydroxy-3-methylbut-2-enyl-diphosphate synthase (flavodoxin) (EC 1.17.7.3). Genes: ispG (SOIL9_07800, A0A6P2D828)
  (2E)-4-hydroxy-3-methylbut-2-enyl diphosphate + oxidized [flavodoxin] + H2O + 2 H(+) = 2-C-methyl-D-erythritol 2,4-cyclic diphosphate + reduced [flavodoxin] [RHEA:43604]
Step 6 of 6: 4-hydroxy-3-methylbut-2-enyl diphosphate reductase (EC 1.17.7.4). Genes: ispH (SOIL9_21760, A0A6P2D2I5)
  isopentenyl diphosphate + 2 oxidized [2Fe-2S]-[ferredoxin] + H2O = (2E)-4-hydroxy-3-methylbut-2-enyl diphosphate + 2 reduced [2Fe-2S]-[ferredoxin] + 2 H(+) [RHEA:24488]
  dimethylallyl diphosphate + 2 oxidized [2Fe-2S]-[ferredoxin] + H2O = (2E)-4-hydroxy-3-methylbut-2-enyl diphosphate + 2 reduced [2Fe-2S]-[ferredoxin] + 2 H(+) [RHEA:24825]
